Streptococcus dysgalactiae subsp. equisimilis MGCS35868
=======================================================

Carbohydrate-active enzymes of this genome, by CAZy family (locus or protein name [GenBank protein]).
Taxonomy ID: 119602
Lineage: cellular organisms; Bacteria; Bacillati; Bacillota; Bacilli; Lactobacillales; Streptococcaceae; Streptococcus; Streptococcus dysgalactiae group; Streptococcus dysgalactiae
Glycoside Hydrolases (GH) in 32 proteins; GlycosylTransferases (GT) in 16 proteins; Polysaccharide Lyases (PL) in 2 proteins; Carbohydrate Esterases (CE) in 2 proteins; Carbohydrate-Binding Modules (CBM) in 8 proteins

GH1 (3): ABVA98_07940 [XHW57421.1]; ABVA98_06630 [XHW57168.1]; ABVA98_03155 [XHW58415.1]
GH2 (2): ABVA98_07890 [XHW57411.1]; ABVA98_07020 (UidA) [XHW57242.1]
GH3 (1): ABVA98_06985 [XHW57235.1]
GH13 (5): ABVA98_01830 [XHW58177.1]; ABVA98_09100 [XHW57629.1]; ABVA98_10045 (TreC) [XHW57803.1]; ABVA98_02975 [XHW58382.1]; ABVA98_01310 (DexB) [XHW58089.1]
GH23 (1): ABVA98_04975 [XHW58759.1]
GH25 (1): ABVA98_03325 [XHW58449.1]
GH32 (1): ABVA98_08965 [XHW57602.1]
GH35 (1): ABVA98_03625 [XHW58504.1]
GH38 (1): ABVA98_07960 [XHW57425.1]
GH73 (4): ABVA98_08925 [XHW57594.1]; ABVA98_08760 [XHW57565.1]; ABVA98_04290 [XHW58631.1]; ABVA98_04295 [XHW58632.1]
GH77 (1): ABVA98_06490 (MalQ) [XHW57142.1]
GH84 (1): ABVA98_07945 [XHW57422.1]
GH88 (1): ABVA98_03475 [XHW58476.1]
GH92 (1): ABVA98_07930 [XHW57419.1]
GH125 (1): ABVA98_07955 [XHW57424.1]
GHnc (3): ABVA98_10440 [XHW57874.1]; ABVA98_01575 [XHW58138.1]; ABVA98_05070 [XHW58776.1]
GT2 (4): ABVA98_02945 [XHW58377.1]; ABVA98_04015 [XHW58576.1]; ABVA98_04005 [XHW58574.1]; ABVA98_03990 [XHW58571.1]
GT4 (4): ABVA98_04030 [XHW58579.1]; ABVA98_02985 [XHW58384.1]; ABVA98_02980 [XHW58383.1]; ABVA98_03985 (Cps2T) [XHW58570.1]
GT5 (1): ABVA98_03830 (GlgA) [XHW58542.1]
GT28 (1): ABVA98_07535 [XHW57345.1]
GT35 (1): ABVA98_06485 (GlgP) [XHW57141.1]
GT51 (3): ABVA98_08240 (Pbp1A) [XHW57466.1]; ABVA98_00765 (Pbp1B) [XHW57990.1]; ABVA98_09895 (Pbp2A) [XHW57776.1]
GT119 (2): ABVA98_03360 [XHW58456.1]; ABVA98_03710 [XHW58519.1]
PL12 (1): ABVA98_03455 [XHW58472.1]
CE4 (1): ABVA98_07090 [XHW57256.1]
CE9 (1): ABVA98_08410 (NagA) [XHW57499.1]
CBM34+GH13 (1): ABVA98_06540 [XHW57152.1]
CBM41+CBM41+CBM48+GH13 (1): ABVA98_01315 [XHW58090.1]
CBM41+CBM48+GH13 (1): ABVA98_03810 (PulA) [XHW58863.1]
CBM48+GH13 (1): ABVA98_03815 (GlgB) [XHW58539.1]
CBM50 (1): ABVA98_02715 [XHW58341.1]
CBM70+PL8 (1): ABVA98_03505 [XHW58482.1]